1776387.3 (emmamglass/ProbioticsAndWomensHealth): Valine, leucine and isoleucine degradation
Organism: Peptoniphilus raoultii
11 reactions and 5 genes.
The model file names no subsystems; reactions are grouped by the subsystem or pathway that their identifiers have in BiGG, VMH, KEGG or MetaCyc, so a group may be only a fragment of its pathway.
The model names genes by KEGG entries, such as caa:Caka_0800. These are probably homologs, not this organism's own genes.

- L-methylmalonyl-CoA ⇌ D-methylmalonyl-CoA in the cytosol. Methylmalonyl-Coa Epimerase (EC 5.1.99.1), encoded by caa:Caka_0800.
- ATP + Propionyl-CoA + H2CO3 → ADP + Phosphate + H+ + D-methylmalonyl-CoA in the cytosol. Propionyl-Coa Carboxylase (EC 6.4.1.3), encoded by mhad:B586_08600.
- (2R)-3-hydroxy-2-methylpropanoate + NAD ⇌ (2S)-2-methyl-3-oxopropanoate + NADH + H+ in the cytosol. 3-Hydroxy-2-methylpropanoate:NAD+ oxidoreductase (EC 1.1.1.31, 1.1.1.35), encoded by pmut:DPM13_17585.
- Methacrylyl-CoA + H2O ⇌ (S)-3-Hydroxyisobutyryl-CoA in the cytosol. (S)-3-Hydroxyisobutyryl-CoA hydro-lyase (EC 4.2.1.17), encoded by caq:IM40_01880.
- Dimethylacryloyl-CoA + H2O ⇌ 3-Hydroxyisovaleryl-CoA in the cytosol. Enoyl-Coa Hydratase, 3-Hydroxyisovaleryl-Coa Forming (EC 4.2.1.17), encoded by caq:IM40_01880.
- 2-methyl-3-hydroxy-butyryl-CoA ⇌ Tiglyl-CoA + H2O in the cytosol. Unsaturated Acyl-Coa Hydratase (EC 4.2.1.17), encoded by caq:IM40_01880.
- 2-Oxoglutarate + L-Isoleucine ⇌ L-Glutamate + 3MOP in the cytosol. L-Isoleucine:2-oxoglutarate aminotransferase (EC 2.6.1.42), no gene assigned.
- 3MOP + TPP + H+ ⇌ 2-Methyl-1-hydroxybutyl-TPP + CO2 in the cytosol. 3-methyl-2-oxobutanoate dehydrogenase, 3-Methyl-2-oxopentanoate transforming (EC 1.2.4.4), encoded by rjg:CCGE525_15585.
- TPP + 4MOP + H+ ⇌ 3-Methyl-1-hydroxybutyl-TPP + CO2 in the cytosol. 3-methyl-2-oxobutanoate dehydrogenase, 4-Methyl-2-oxopentanoate transforming (EC 1.2.4.4), encoded by rjg:CCGE525_15585.
- 2-Methyl-1-hydroxypropyl-TPP + Lipoamide ⇌ TPP + S-(2-Methylpropionyl)-dihydrolipoamide in the cytosol. 3-methyl-2-oxobutanoate dehydrogenase, 2-Methyl-1-hydroxypropyl-ThPP transforming (EC 1.2.4.4), encoded by rjg:CCGE525_15585.
- TPP + H+ + 3-Methyl-2-oxobutanoate ⇌ CO2 + 2-Methyl-1-hydroxypropyl-TPP in the cytosol. 3-methyl-2-oxobutanoate dehydrogenase (EC 1.2.4.4), encoded by rjg:CCGE525_15585.

Genes: rjg:CCGE525_15585, caa:Caka_0800, mhad:B586_08600, pmut:DPM13_17585, caq:IM40_01880